Pathway: O-Antigen repeat unit biosynthesis - Obesumbacterium proteus
KEGG pathway opo00542
Organism: Obesumbacterium proteus (Prokaryotes > Bacteria > Enterobacteria > Obesumbacterium)
Derived from the reference map by orthology, which does not show that the pathway is active here.
Class: Metabolism > Glycan biosynthesis and metabolism

Genes:
  DSM2777_02305: undecaprenyl-phosphate alpha-N-acetylglucosaminyl 1-phosphate transferase [K02851; EC 2.7.8.33, 2.7.8.35]
